Cellular respiration > glycolysis > cytosolic glycolysis > phosphofructokinase activities
Coffea canephora, MapMan bin assignment (PLAZA 5.0)

Identifier: 2.1.1.1
Parent bin: Cellular respiration > glycolysis > cytosolic glycolysis
Child terms with annotated genes: Cellular respiration > glycolysis > cytosolic glycolysis > phosphofructokinase activities > ATP-dependent phosphofructokinase (3); Cellular respiration > glycolysis > cytosolic glycolysis > phosphofructokinase activities > pyrophosphate-dependent phosphofructokinase (2)

Cellular respiration > glycolysis > cytosolic glycolysis > phosphofructokinase activities > ATP-dependent phosphofructokinase (3):
Cc02_g04720, Cc06_g10760, Cc08_g09990

Cellular respiration > glycolysis > cytosolic glycolysis > phosphofructokinase activities > pyrophosphate-dependent phosphofructokinase (2):
- Cc05_g03150
- Cc09_g01150
